# Amino sugar and nucleotide sugar metabolism - Wukongibacter baidiensis DY30321
KEGG pathway wbd00520
Organism: Wukongibacter baidiensis DY30321
Derived from the reference map by orthology, which does not show that the pathway is active here.
Only part of this genome's gene assignments is listed here.
Class: Metabolism > Glycan biosynthesis and metabolism

Reactions
- UDP-glucose <=> UDP-alpha-D-galactose (R00291, EC 5.1.3.2). Catalysed by UDP-glucose 4-epimerase: galE (R9X47_23680).
